DTDP-L-rhamnose biosynthesis in Allofranklinella schreckenbergeri

Class: Carbohydrate biosynthesis. Proteins placed by automatic annotation (unreviewed entries).

Member: dTDP-4-dehydrorhamnose 3,5-epimerase (EC 5.1.3.13). Genes: rfbC (EBQ25_00810, A0A3M6Q312)
  dTDP-4-dehydro-6-deoxy-alpha-D-glucose = dTDP-4-dehydro-beta-L-rhamnose [RHEA:16969]
Member: dTDP-4-dehydrorhamnose reductase (EC 1.1.1.133). Genes: EBQ25_09290 (A0A3M6Q5R7)
  dTDP-beta-L-rhamnose + NADP(+) = dTDP-4-dehydro-beta-L-rhamnose + NADPH + H(+) [RHEA:21796]
